Phospholipid metabolism in Mesoplasma chauliocola

Class: Lipid metabolism. Proteins placed by automatic annotation (unreviewed entries).

Member: acyl phosphate:glycerol-3-phosphate acyltransferase (EC 2.3.1.275). Genes: plsY (CK556_01870, A0A249SNB5)
  an acyl phosphate + sn-glycerol 3-phosphate = a 1-acyl-sn-glycero-3-phosphate + phosphate [RHEA:34075]
Member: phosphate acyltransferase (EC 2.3.1.274). Genes: plsX (CK556_01275, A0A249SMW1)
  a fatty acyl-[ACP] + phosphate = an acyl phosphate + holo-[ACP] [RHEA:42292]
